Fatty acid beta-oxidation in Bordetella petrii DSM 12804

Class: Lipid metabolism. Proteins placed by automatic annotation (unreviewed entries).

Member: long-chain-acyl-CoA dehydrogenase (EC 1.3.8.8); medium-chain acyl-CoA dehydrogenase (EC 1.3.8.7). Genes: fadE1 (Bpet3409, A9HXD3), fadE2 (Bpet0769, A9I5H5)
  a long-chain 2,3-saturated fatty acyl-CoA + oxidized [electron-transfer flavoprotein] + H(+) = a long-chain (2E)-enoyl-CoA + reduced [electron-transfer flavoprotein] [RHEA:17721]
  a medium-chain 2,3-saturated fatty acyl-CoA + oxidized [electron-transfer flavoprotein] + H(+) = a medium-chain (2E)-enoyl-CoA + reduced [electron-transfer flavoprotein] [RHEA:14477]
Member: 3-hydroxyacyl-CoA dehydrogenase (EC 1.1.1.35). Genes: fadB2 (Bpet3411, A9HXD7), fadB1 (Bpet3413, A9HXE0), fadB1 (Bpet2962, A9ISH9)
  a (3S)-3-hydroxyacyl-CoA + NAD(+) = a 3-oxoacyl-CoA + NADH + H(+) [RHEA:22432]
